Non-phosphorylated Entner-Doudoroff pathway in Baekduia soli BR7-21

Genome GCF_007970665.1 (Actinomycetota); 9 of 11 orthologous groups present.

- Gdh, Glucose 1-dehydrogenase (COG1063; EC 1.1.1.47): FSW04_RS01790 (WP_228430791.1, 340 aa), FSW04_RS02200 (WP_146915785.1, 365 aa), FSW04_RS03530 (WP_228431380.1, 370 aa), FSW04_RS07400 (WP_187368951.1, 349 aa), FSW04_RS08095 (WP_146918113.1, 339 aa), FSW04_RS08210 (WP_146918161.1, 335 aa), FSW04_RS11510 (WP_146919335.1, 374 aa), FSW04_RS12515 (WP_146919702.1, 396 aa), FSW04_RS20595 (WP_146922099.1, 373 aa), FSW04_RS21075 (WP_228430625.1, 377 aa), FSW04_RS23220 (WP_146922585.1, 321 aa), FSW04_RS23225 (WP_146922587.1, 309 aa)
  (1) D-glucose + NADP(+) = D-glucono-1,5-lactone + NADPH + H(+). (2) D-glucose + NAD(+) = D-glucono-1,5-lactone + NADH + H(+)
- Gld, Glucose 1-dehydrogenase (COG2303; EC 1.1.5.9): FSW04_RS06930 (WP_228430968.1, 551 aa), FSW04_RS06955 (WP_146917694.1, 534 aa), FSW04_RS07380 (WP_187369515.1, 572 aa), FSW04_RS13195 (WP_146919953.1, 483 aa)
  a quinone + D-glucose = D-glucono-1,5-lactone + a quinol
- Gnl, Gluconolactonase (COG3386; EC 3.1.1.17): FSW04_RS05410 (WP_146917047.1, 758 aa), FSW04_RS09420 (WP_187369365.1, 292 aa), FSW04_RS14070 (WP_146920291.1, 349 aa), FSW04_RS19410 (WP_146921888.1, 554 aa)
  D-glucono-1,5-lactone + H2O = D-gluconate + H(+)
- GntF, Gluconate kinase (COG1070; EC 2.7.1.12): FSW04_RS26865 (WP_228431222.1, 294 aa)
  D-gluconate + ATP = 6-phospho-D-gluconate + ADP + H(+)
- Gad, Gluconate dehydratase (COG4948; EC 4.2.1.39): FSW04_RS07385 (WP_146917850.1, 366 aa), FSW04_RS11905 (WP_146919471.1, 365 aa), FSW04_RS15655 (WP_146920878.1, 339 aa), FSW04_RS22375 (WP_146922410.1, 351 aa)
  D-gluconate = 2-dehydro-3-deoxy-D-gluconate + H2O
- CutA, Glyceraldehyde dehydrogenase large chain (COG1529; EC 1.2.99.8): FSW04_RS12950 (WP_146919862.1, 701 aa), FSW04_RS20835 (WP_267128259.1, 622 aa)
  D-glyceraldehyde + A + H2O = (R)-glycerate + AH2 + H(+)
- CutB, Glyceraldehyde dehydrogenase medium chain (COG1319; EC 1.2.99.8): FSW04_RS12945 (WP_146919860.1, 328 aa), FSW04_RS20840 (WP_146922139.1, 280 aa)
  D-glyceraldehyde + A + H2O = (R)-glycerate + AH2 + H(+)
- CutC, Glyceraldehyde dehydrogenase small chain (COG2080; EC 1.2.99.8): FSW04_RS20830 (WP_146922138.1, 164 aa), FSW04_RS27150 (WP_228430452.1, 170 aa)
  D-glyceraldehyde + A + H2O = (R)-glycerate + AH2 + H(+)
- GarK, Glycerate 2-kinase (COG1929; EC 2.7.1.165): FSW04_RS01165 (WP_146915396.1, 331 aa), FSW04_RS27695 (WP_267128276.1, 168 aa), FSW04_RS27700 (WP_267128277.1, 198 aa), FSW04_RS28065 (WP_267128272.1, 257 aa), FSW04_RS28070 (WP_267128273.1, 80 aa)
  (R)-glycerate + ATP = (2R)-2-phosphoglycerate + ADP + H(+)
Not found in this genome: GntK (COG3265), GckA (COG2379)
